# RNA biosynthesis > transcriptional regulation > transcriptional repression > LEUNIG-SEUSS repressor complex

Organism: Allium sativum
Source: MapMan bin assignment (PLAZA 5.0)

RNA biosynthesis > transcriptional regulation > transcriptional repression > LEUNIG-SEUSS repressor complex > component LUG/LUH (4):
Asa3G02496, Asa5G01638, Asa5G01640, Asa8G03675

RNA biosynthesis > transcriptional regulation > transcriptional repression > LEUNIG-SEUSS repressor complex > adapter component SEU/SLK (5):
Asa4G02619, Asa4G03529, Asa5G04878, Asa2G02954, Asa1G02381

Identifier: 15.5.51.6
Parent bin: RNA biosynthesis > transcriptional regulation > transcriptional repression
Child terms with annotated genes: RNA biosynthesis > transcriptional regulation > transcriptional repression > LEUNIG-SEUSS repressor complex > component LUG/LUH (4); RNA biosynthesis > transcriptional regulation > transcriptional repression > LEUNIG-SEUSS repressor complex > adapter component SEU/SLK (5)
